Purine biosynthesis in Ehrlichia chaffeensis Arkansas

Genome GCF_000013145.1 (Alphaproteobacteria); 15 of 20 orthologous groups present.

- PurF, Glutamine phosphoribosylpyrophosphate amidotransferase (COG0034; EC 2.4.2.14): ECH_RS00580 (WP_011452424.1, 462 aa)
- PurD, Phosphoribosylamine-glycine ligase (COG0151; EC 6.3.4.13): ECH_RS04115 (WP_011452945.1, 421 aa)
- PurN, Folate-dependent phosphoribosylglycinamide formyltransferase (COG0299; EC 2.1.2.2): ECH_RS01510 (WP_006009991.1, 208 aa)
- PurL1, Phosphoribosylformylglycinamidine (FGAM) synthase, synthetase domain (COG0046; EC 6.3.5.3): ECH_RS01435 (WP_006009948.1, 1007 aa)
- PurL2, Phosphoribosylformylglycinamidine (FGAM) synthase, glutamine amidotransferase domain (COG0047; EC 6.3.5.3): ECH_RS01470 (WP_044161111.1, 264 aa)
- PurM, Phosphoribosylaminoimidazole (AIR) synthetase (COG0150; EC 6.3.3.1): ECH_RS01400 (WP_011452543.1, 342 aa)
- PurK, Phosphoribosylaminoimidazole carboxylase (NCAIR synthetase) (COG0026; EC 6.3.4.18): ECH_RS04205 (WP_006010530.1, 361 aa)
- PurE, Phosphoribosylcarboxyaminoimidazole (NCAIR) mutase (COG0041; EC 5.4.99.18): ECH_RS00670 (WP_006010150.1, 167 aa)
- PurC, Phosphoribosylaminoimidazole-succinocarboxamide (SAICAR) synthase (COG0152; EC 6.3.2.6): ECH_RS01155 (WP_006011312.1, 242 aa)
- PurB, Adenylosuccinate lyase (COG0015; EC 4.3.2.2): ECH_RS03525 (WP_006011170.1, 432 aa)
- PurH, Phosphoribosylaminoimidazolecarboxamide formyltransferase (AICAR transformylase) (COG0138; EC 2.1.2.3): ECH_RS04375 (WP_011452983.1, 504 aa)
- PurA, Adenylosuccinate synthase (COG0104; EC 6.3.4.4): ECH_RS01900 (WP_006011113.1, 430 aa)
- GuaB, IMP dehydrogenase/GMP reductase (COG0516; EC 1.1.1.205): ECH_RS00945 (WP_011452466.1, 485 aa)
- GuaA1, GMP synthase, glutamine amidotransferase domain (COG0518; EC 6.3.5.2): ECH_RS00500 (WP_006010944.1, 526 aa)
- GuaA2, GMP synthase, PP-ATPase domain/subunit (COG0519; EC 6.3.5.2): ECH_RS00500 (WP_006010944.1, 526 aa)
Not found in this genome: PurT (COG0027), PurU (COG0788), PurS (COG1828), PurP (COG1759), PurO (COG3363)
